Folate biosynthesis - Comamonas serinivorans
KEGG pathway cser00790
Organism: Comamonas serinivorans (Prokaryotes > Bacteria > Betaproteobacteria > Comamonas)
Projected from a reference pathway through KEGG orthologs, so not all of it need apply to this organism.
Class: Metabolism > Metabolism of cofactors and vitamins

PreQ1 biosynthesis, GTP => 7-Aminomethyl-7-deazaguanine (module M00988, complete in this genome):
1. GTP => Formamidopyrimidine nucleoside triphosphate. GTP + H2O <=> Formamidopyrimidine nucleoside triphosphate (R00428, EC 3.5.4.16). Catalysed by GTP cyclohydrolase IA: CCO03_13705.
2. Formamidopyrimidine nucleoside triphosphate => 2,5-Diaminopyrimidine nucleoside triphosphate. Formamidopyrimidine nucleoside triphosphate + H2O <=> 2,5-Diaminopyrimidine nucleoside triphosphate + Formate (R05046, EC 3.5.4.16). Catalysed by GTP cyclohydrolase IA: CCO03_13705.
3. 2,5-Diaminopyrimidine nucleoside triphosphate <=> 2,5-Diamino-6-(5'-triphosphoryl-3',4'-trihydroxy-2'-oxopentyl)-amino-4-oxopyrimidine (R05048, EC 3.5.4.16). Catalysed by GTP cyclohydrolase IA: CCO03_13705.
4. 2,5-Diamino-6-(5'-triphosphoryl-3',4'-trihydroxy-2'-oxopentyl)-amino-4-oxopyrimidine => 7,8-Dihydroneopterin 3'-triphosphate. 7,8-Dihydroneopterin 3'-triphosphate + H2O <=> 2,5-Diamino-6-(5'-triphosphoryl-3',4'-trihydroxy-2'-oxopentyl)-amino-4-oxopyrimidine (R04639, EC 3.5.4.16). Catalysed by GTP cyclohydrolase IA: CCO03_13705.
5. 7,8-Dihydroneopterin 3'-triphosphate => 6-Carboxy-5,6,7,8-tetrahydropterin. 7,8-Dihydroneopterin 3'-triphosphate + H2O <=> 6-Carboxy-5,6,7,8-tetrahydropterin + Acetaldehyde + Triphosphate (R09959, EC 4.1.2.50). Catalysed by 6-pyruvoyltetrahydropterin/6-carboxytetrahydropterin synthase: CCO03_14035.
6. 6-Carboxy-5,6,7,8-tetrahydropterin => 7-Carboxy-7-carbaguanine. 6-Carboxy-5,6,7,8-tetrahydropterin <=> 7-Carboxy-7-carbaguanine + Ammonia (R10002, EC 4.3.99.3). Catalysed by 7-carboxy-7-deazaguanine synthase: CCO03_14030.
7. 7-Carboxy-7-carbaguanine => 7-Cyano-7-carbaguanine. 2 ATP + Ammonia + 7-Carboxy-7-carbaguanine <=> 2 AMP + 2 Diphosphate + 7-Cyano-7-carbaguanine (R09978, EC 6.3.4.20). Catalysed by 7-cyano-7-deazaguanine synthase: CCO03_00115.
8. 7-Cyano-7-carbaguanine => 7-Aminomethyl-7-carbaguanine. 7-Aminomethyl-7-carbaguanine + 2 NADP+ <=> 7-Cyano-7-carbaguanine + 2 NADPH + 2 H+ (R07605, EC 1.7.1.13). Catalysed by 7-cyano-7-deazaguanine reductase: CCO03_12090.

Tetrahydrofolate biosynthesis, GTP => THF (module M00126, partly present):
1. GTP => Formamidopyrimidine nucleoside triphosphate. Reaction R00428 (CCO03_13705), as in step 1 of module M00988.
2. Formamidopyrimidine nucleoside triphosphate => 2,5-Diaminopyrimidine nucleoside triphosphate. Reaction R05046 (CCO03_13705), as in step 2 of module M00988.
3. 2,5-Diaminopyrimidine nucleoside triphosphate => 2,5-Diamino-6-(5'-triphosphoryl-3',4'-trihydroxy-2'-oxopentyl)-amino-4-oxopyrimidine. Reaction R05048 (CCO03_13705), as in step 3 of module M00988.
4. 2,5-Diamino-6-(5'-triphosphoryl-3',4'-trihydroxy-2'-oxopentyl)-amino-4-oxopyrimidine => 7,8-Dihydroneopterin 3'-triphosphate. Reaction R04639 (CCO03_13705), as in step 4 of module M00988.
5. 7,8-Dihydroneopterin 3'-triphosphate => Dihydroneopterin phosphate. Reaction R04638. No gene is listed for this step.
6. Dihydroneopterin phosphate => 7,8-Dihydroneopterin. Reaction R04621. No gene is listed for this step.
7. 7,8-Dihydroneopterin => 6-(Hydroxymethyl)-7,8-dihydropterin. 7,8-Dihydroneopterin <=> Glycolaldehyde + 6-(Hydroxymethyl)-7,8-dihydropterin (R03504, EC 4.1.2.25). Catalysed by 7,8-dihydroneopterin aldolase/epimerase/oxygenase: CCO03_18345, CCO03_18350.
8. 6-(Hydroxymethyl)-7,8-dihydropterin => 6-Hydroxymethyl-7,8-dihydropterin diphosphate. Reaction R03503. No gene is listed for this step.
9. From the product of step 7: 6-(Hydroxymethyl)-7,8-dihydropterin => Dihydropteroate. 6-(Hydroxymethyl)-7,8-dihydropterin + 4-Aminobenzoate <=> Dihydropteroate + H2O (R03066, EC 2.5.1.15). Catalysed by dihydropteroate synthase: CCO03_10120.
10. From the product of step 8: 6-Hydroxymethyl-7,8-dihydropterin diphosphate => Dihydropteroate. 6-Hydroxymethyl-7,8-dihydropterin diphosphate + 4-Aminobenzoate <=> Diphosphate + Dihydropteroate (R03067, EC 2.5.1.15). Catalysed by dihydropteroate synthase: CCO03_10120.
11. Dihydropteroate => Dihydrofolate. ATP + Dihydropteroate + L-Glutamate <=> ADP + Orthophosphate + Dihydrofolate (R02237, EC 6.3.2.12, 6.3.2.17). Catalysed by dihydrofolate synthase / folylpolyglutamate synthase: CCO03_15130.
12. Dihydrofolate <=> Tetrahydrofolate. Tetrahydrofolate + NAD+ <=> Dihydrofolate + NADH + H+ (R00936, EC 1.5.1.3). Catalysed by dihydrofolate reductase: CCO03_05450. Alternatively: Tetrahydrofolate + NADP+ <=> Dihydrofolate + NADPH + H+ (R00939, EC 1.5.1.3). Catalysed by dihydrofolate reductase: CCO03_05450.

Molybdenum cofactor biosynthesis, GTP => molybdenum cofactor (module M00880, partly present):
1. GTP => (8S)-3',8-Cyclo-7,8-dihydroguanosine 5'-triphosphate. GTP + S-Adenosyl-L-methionine + Reduced acceptor <=> (8S)-3',8-Cyclo-7,8-dihydroguanosine 5'-triphosphate + 5'-Deoxyadenosine + L-Methionine + Acceptor (R09394, EC 4.1.99.22). Catalysed by GTP 3',8-cyclase: CCO03_10170.
2. (8S)-3',8-Cyclo-7,8-dihydroguanosine 5'-triphosphate => Precursor Z. (8S)-3',8-Cyclo-7,8-dihydroguanosine 5'-triphosphate + H2O <=> Precursor Z + Diphosphate (R11372, EC 4.6.1.17). Catalysed by cyclic pyranopterin monophosphate synthase: CCO03_16310.
3. Precursor Z => Molybdopterin. Reaction R09395. No gene is listed for this step.
4. Molybdopterin => Adenylated molybdopterin. ATP + Molybdopterin <=> Diphosphate + Adenylated molybdopterin (R09726, EC 2.7.7.75). Catalysed by molybdopterin adenylyltransferase: CCO03_12420.
5. Adenylated molybdopterin => Molybdoenzyme molybdenum cofactor. Adenylated molybdopterin + Molybdate <=> Molybdoenzyme molybdenum cofactor + AMP + H2O (R09735, EC 2.10.1.1). Catalysed by molybdopterin molybdotransferase: CCO03_09160.

Further reactions:
GTP => 2,5-Diamino-6-(5-phospho-D-ribosylamino)pyrimidin-4(3H)-one. GTP + 4 H2O <=> Formate + 2,5-Diamino-6-(5-phospho-D-ribosylamino)pyrimidin-4(3H)-one + 2 Orthophosphate (R00425, EC 3.5.4.25). Catalysed by 3,4-dihydroxy 2-butanone 4-phosphate synthase / GTP cyclohydrolase II: CCO03_10620.
7,8-Dihydroneopterin 3'-triphosphate => 6-Pyruvoyltetrahydropterin. 7,8-Dihydroneopterin 3'-triphosphate <=> 6-Pyruvoyltetrahydropterin + Triphosphate (R04286, EC 4.2.3.12). Catalysed by 6-pyruvoyltetrahydropterin/6-carboxytetrahydropterin synthase: CCO03_14035.
7,8-Dihydroneopterin => 7,8-Dihydroxanthopterin. 7,8-Dihydroneopterin + Oxygen <=> 7,8-Dihydroxanthopterin + Formate + Glycolaldehyde (R11037, EC 1.13.11.81). Catalysed by 7,8-dihydroneopterin aldolase/epimerase/oxygenase: CCO03_18345, CCO03_18350.
7,8-Dihydroneopterin <=> 7,8-Dihydromonapterin (R11073, EC 5.1.99.8). Catalysed by 7,8-dihydroneopterin aldolase/epimerase/oxygenase: CCO03_18345, CCO03_18350.
Dihydrofolate <=> Folate. Dihydrofolate + NAD+ <=> Folate + NADH + H+ (R02235, EC 1.5.1.3). Catalysed by dihydrofolate reductase: CCO03_05450.
Folate => Tetrahydrofolate. Tetrahydrofolate + 2 NAD+ <=> Folate + 2 NADH + 2 H+ (R00937, EC 1.5.1.3). Catalysed by dihydrofolate reductase: CCO03_05450.
Tetrahydrofolate <=> THF-L-glutamate. ATP + Tetrahydrofolate + L-Glutamate <=> ADP + Orthophosphate + THF-L-glutamate (R00942, EC 6.3.2.17). Catalysed by dihydrofolate synthase / folylpolyglutamate synthase: CCO03_15130.
Folate => Tetrahydrofolate. Tetrahydrofolate + 2 NADP+ <=> Folate + 2 NADPH + 2 H+ (R00940, EC 1.5.1.3). Catalysed by dihydrofolate reductase: CCO03_05450.
Dihydrofolate <=> Folate. Dihydrofolate + NADP+ <=> Folate + NADPH + H+ (R02236, EC 1.5.1.3). Catalysed by dihydrofolate reductase: CCO03_05450.
Tetrahydrobiopterin => 4a-Hydroxytetrahydrobiopterin. L-Phenylalanine + Tetrahydrobiopterin + Oxygen <=> L-Tyrosine + 4a-Hydroxytetrahydrobiopterin (R07211, EC 1.14.16.1). Catalysed by phenylalanine-4-hydroxylase: CCO03_05655.
4a-Hydroxytetrahydrobiopterin => Dihydrobiopterin. 4a-Hydroxytetrahydrobiopterin <=> Dihydrobiopterin + H2O (R04734, EC 4.2.1.96). Catalysed by 4a-hydroxytetrahydrobiopterin dehydratase: CCO03_10240.
7,8-Dihydrobiopterin => Tetrahydrobiopterin. Tetrahydrobiopterin + NADP+ <=> 7,8-Dihydrobiopterin + NADPH + H+ (R11765, EC 1.5.1.3). Catalysed by dihydrofolate reductase: CCO03_05450.
Molybdoenzyme molybdenum cofactor => Guanylyl molybdenum cofactor. Molybdoenzyme molybdenum cofactor + GTP <=> Guanylyl molybdenum cofactor + Diphosphate (R11581, EC 2.7.7.77). Catalysed by molybdenum cofactor guanylyltransferase: CCO03_02465.
Chorismate => 4-Amino-4-deoxychorismate. Chorismate + L-Glutamine <=> 4-Amino-4-deoxychorismate + L-Glutamate (R01716, EC 2.6.1.85). Catalysed by para-aminobenzoate synthetase / 4-amino-4-deoxychorismate lyase: CCO03_09530.
4-Amino-4-deoxychorismate => 4-Aminobenzoate. 4-Amino-4-deoxychorismate <=> 4-Aminobenzoate + Pyruvate (R05553, EC 4.1.3.38). Catalysed by para-aminobenzoate synthetase / 4-amino-4-deoxychorismate lyase: CCO03_09530.
THF-polyglutamate <=> THF-polyglutamate. ATP + THF-polyglutamate(n) + L-Glutamate <=> ADP + Orthophosphate + THF-polyglutamate(n+1) (R04241, EC 6.3.2.17). Catalysed by dihydrofolate synthase / folylpolyglutamate synthase: CCO03_15130.

Compounds on the reference map, across all species:
GTP; Tetrahydrofolate; 5-Phospho-alpha-D-ribose 1-diphosphate; 4-Hydroxybenzoate; Chorismate; Glycolaldehyde; Dihydrobiopterin; Tetrahydrobiopterin; Dihydrofolate; Folate; 4-Aminobenzoate; Sepiapterin; Dihydropteroate; 5,6,7,8-Tetrahydromethanopterin; 6-(Hydroxymethyl)-7,8-dihydropterin; 2,5-Diamino-6-(5-phospho-D-ribosylamino)pyrimidin-4(3H)-one; Pyrimidodiazepine; 7,8-Dihydrobiopterin; THF-polyglutamate; 6-Pyruvoyltetrahydropterin; 6-Lactoyl-5,6,7,8-tetrahydropterin; 6-Hydroxymethyl-7,8-dihydropterin diphosphate; 7,8-Dihydroneopterin; 7,8-Dihydroneopterin 3'-triphosphate; Formamidopyrimidine nucleoside triphosphate; 2,5-Diaminopyrimidine nucleoside triphosphate; Molybdopterin; Dihydroneopterin phosphate; Neopterin; 7,8-Dihydromethanopterin; 2,5-Diamino-6-(5'-triphosphoryl-3',4'-trihydroxy-2'-oxopentyl)-amino-4-oxopyrimidine; Biopterin; THF-L-glutamate; 4-Amino-4-deoxychorismate; 4a-Hydroxytetrahydrobiopterin; 7-Cyano-7-carbaguanine; 7-Aminomethyl-7-carbaguanine; Molybdoenzyme molybdenum cofactor; Precursor Z; Tetrahydrosarcinapterin; Adenylated molybdopterin; Guanylyl molybdenum cofactor; 6-Carboxy-5,6,7,8-tetrahydropterin; 7-Carboxy-7-carbaguanine; L-threo-Tetrahydrobiopterin; 4-(beta-D-Ribofuranosyl)aniline 5'-phosphate; N-[(7,8-Dihydropterin-6-yl)methyl]-4-(beta-D-ribofuranosyl)aniline 5'-phosphate; 7,8-Dihydroneopterin 2'-phosphate; 7,8-Dihydroneopterin 2',3'-cyclic phosphate; 5,6,7,8-Tetrahydromonapterin; 7,8-Dihydromonapterin; 7,8-Dihydroxanthopterin; 7,8-Dihydromonapterin 3'-triphosphate; 4-(beta-D-Ribofuranosyl)phenol 5'-phosphate; (8S)-3',8-Cyclo-7,8-dihydroguanosine 5'-triphosphate; Cytidylyl molybdenum cofactor; Thio-molybdenum cofactor; 6-(1'-Hydroxy-2'-oxopropyl)-tetrahydropterin

Modules complete in this genome:
PreQ1 biosynthesis, GTP => 7-Aminomethyl-7-deazaguanine (M00988)

Related pathways:
Purine metabolism; Benzoate degradation; Phenylalanine, tyrosine and tryptophan biosynthesis; One carbon pool by folate; Methane metabolism
